CaM pathway

Organism: Plasmodium falciparum
Source: Reactome R-PFA-111997

Inferred computationally, by protein orthology, from the curated human pathway; names of forms and residue numbers follow that pathway's proteins.

Parent pathway: Ca-dependent events; DAG and IP3 signaling
Sub-pathways:
- Calmodulin induced events

PMID: 10884684

Participating genes (sub-pathways included) (4): PF3D7_0724000, PF3D7_0934800, PKG, Q7KQK0